MapMan bin: Cell cycle organisation > germline development > embryogenesis > regulatory factor (GCD1)
Species: Phyllostachys edulis
Database: MapMan bin assignment (PLAZA 5.0)
Identifier: 13.7.4.3
Parent bin: Cell cycle organisation > germline development > embryogenesis

Genes assigned to this bin (2):
- PH02Gene28856
- PH02Gene03864
